Lipid IV(A) biosynthesis in Pantoea cypripedii

Class: Glycolipid biosynthesis. Proteins placed by automatic annotation (unreviewed entries).

Sub-pathway: lipid IV(A) from (3R)-3-hydroxytetradecanoyl-[acyl-carrier-protein] and UDP-N-acetyl-alpha-D-glucosamine
Step 1 of 6: acyl-[acyl-carrier-protein]--UDP-N-acetylglucosamine O-acyltransferase (EC 2.3.1.129). Genes: lpxA (HA50_03905, A0A1X1ERV4)
  a (3R)-hydroxyacyl-[ACP] + UDP-N-acetyl-alpha-D-glucosamine = a UDP-3-O-[(3R)-3-hydroxyacyl]-N-acetyl-alpha-D-glucosamine + holo-[ACP] [RHEA:67812]
Step 2 of 6: UDP-3-O-acyl-N-acetylglucosamine deacetylase (EC 3.5.1.108). Genes: lpxC (HA50_03500, A0A1X1ER42)
  a UDP-3-O-[(3R)-3-hydroxyacyl]-N-acetyl-alpha-D-glucosamine + H2O = a UDP-3-O-[(3R)-3-hydroxyacyl]-alpha-D-glucosamine + acetate [RHEA:67816]
Step 3 of 6: UDP-3-O-(3-hydroxymyristoyl)glucosamine N-acyltransferase (EC 2.3.1.191). Genes: lpxD (HA50_03895, A0A1X1ERQ2)
  a UDP-3-O-[(3R)-3-hydroxyacyl]-alpha-D-glucosamine + a (3R)-hydroxyacyl-[ACP] = a UDP-2-N,3-O-bis[(3R)-3-hydroxyacyl]-alpha-D-glucosamine + holo-[ACP] + H(+) [RHEA:53836]
  UDP-3-O-[(3R)-3-hydroxytetradecanoyl]-alpha-D-glucosamine + (3R)-hydroxytetradecanoyl-[ACP] = UDP-2-N,3-O-bis[(3R)-3-hydroxytetradecanoyl]-alpha-D-glucosamine + holo-[ACP] + H(+) [RHEA:17817]
Step 4 of 6: UDP-2,3-diacylglucosamine diphosphatase (EC 3.6.1.54). Genes: lpxH (HA50_05030, A0A1X1ESA8)
  UDP-2-N,3-O-bis[(3R)-3-hydroxytetradecanoyl]-alpha-D-glucosamine + H2O = 2-N,3-O-bis[(3R)-3-hydroxytetradecanoyl]-alpha-D-glucosaminyl 1-phosphate + UMP + 2 H(+) [RHEA:25213]
Step 5 of 6: lipid-A-disaccharide synthase (EC 2.4.1.182). Genes: lpxB (HA50_03910, A0A1X1ERA8)
  a lipid X + a UDP-2-N,3-O-bis[(3R)-3-hydroxyacyl]-alpha-D-glucosamine = a lipid A disaccharide + UDP + H(+) [RHEA:67828]
  2-N,3-O-bis[(3R)-3-hydroxytetradecanoyl]-alpha-D-glucosaminyl 1-phosphate + UDP-2-N,3-O-bis[(3R)-3-hydroxytetradecanoyl]-alpha-D-glucosamine = lipid A disaccharide (E. coli) + UDP + H(+) [RHEA:22668]
Step 6 of 6: tetraacyldisaccharide 4'-kinase (EC 2.7.1.130). Genes: lpxK (HA50_06675, A0A1X1ESR3)
  a lipid A disaccharide + ATP = a lipid IVA + ADP + H(+) [RHEA:67840]
